AGORA2 Variovorax paradoxus 110B: Galactose metabolism
Organism: Variovorax paradoxus 110B
7 reactions and 10 genes.

1. 2-dehydro-3-deoxygalactonokinase, EC 2.7.1.58
   2-Dehydro-3-deoxy-D-galactonate + ATP => 2-Dehydro-3-deoxy-D-galactonate 6-phosphate + ADP + H+  (cytosol)
   Genes: G369_RS0115315

2. 2-dehydro-3-deoxy-6-phosphogalactonate aldolase, EC 4.1.2.21
   2-Dehydro-3-deoxy-D-galactonate 6-phosphate <=> Glyceraldehyde 3-phosphate + Pyruvate  (cytosol)
   Genes: G369_RS0115310

3. b-galactosidase, EC 3.2.1.23
   H2O + Lactose => D-Galactose + D-glucose  (cytosol)
   Genes: G369_RS0118530

4. Galactokinase, EC 2.7.1.6
   ATP + D-Galactose => ADP + D-galactopyranose 1-phosphate + H+  (cytosol)

5. UDPglucose-Hexose-1-Phosphate Uridylyltransferase, EC 2.7.7.12
   D-galactopyranose 1-phosphate + UDPglucose <=> D-Glucose 1-phosphate + UDP-D-galactose(2-)  (cytosol)

6. UTP-Glucose-1-Phosphate Uridylyltransferase, EC 2.7.7.9
   D-Glucose 1-phosphate + H+ + UTP <=> Diphosphate + UDPglucose  (cytosol)
   Genes: G369_RS0112025

7. UDPglucose 4-Epimerase, EC 5.1.3.2
   UDPglucose <=> UDP-D-galactose(2-)  (cytosol)
   Genes: G369_RS36490 or G369_RS0127235 or G369_RS0120105 or G369_RS0116205 or G369_RS0107785 or G369_RS0104080

Genes: G369_RS0115315, G369_RS0115310, G369_RS0112025, G369_RS0118530, G369_RS36490, G369_RS0127235, G369_RS0120105, G369_RS0116205, G369_RS0107785, G369_RS0104080